Vibrio_splendidus_S51_bc46_testmultiplegenomes (TheMEMOLab/SalmonMicrobialGenomeAtlas_SMGA): Vitamin B2 metabolism
Organism: Vibrio splendidus
10 reactions and 17 genes.

1. 3,4-Dihydroxy-2-butanone-4-phosphate synthase, EC 4.1.99.12
   D-ribulose 5-phosphate(2-) → 3,4-dihydroxy-2-butanone 4-phosphate + Formate + H+  (cytosol)
   Genes: Vibrio_splendidus_S51_bc46__testmultiplegenomes.RAST.CDS.4538 or Vibrio_splendidus_S51_bc46__testmultiplegenomes.RAST.CDS.2488

2. riboflavin synthase, EC 2.5.1.78, 2.5.1.9
   4-(1-D-Ribitylamino)-5-aminouracil + 3,4-dihydroxy-2-butanone 4-phosphate → 6,7-Dimethyl-8-(1-D-ribityl)lumazine + 2 H2O + phosphate  (cytosol)
   Genes: Vibrio_splendidus_S51_bc46__testmultiplegenomes.RAST.CDS.2487

3. riboflavin synthase, EC 2.5.1.9
   2 6,7-Dimethyl-8-(1-D-ribityl)lumazine → 4-(1-D-Ribitylamino)-5-aminouracil + Riboflavin  (cytosol)
   Genes: Vibrio_splendidus_S51_bc46__testmultiplegenomes.RAST.CDS.1624 or Vibrio_splendidus_S51_bc46__testmultiplegenomes.RAST.CDS.2489

4. Riboflavin Kinase, EC 2.7.1.26
   ATP + Riboflavin → ADP + FMN + H+  (cytosol)
   Genes: Vibrio_splendidus_S51_bc46__testmultiplegenomes.RAST.CDS.540

5. FMN Adenylyltransferase, EC 2.7.7.2
   ATP + FMN + H+ → FAD + Diphosphate  (cytosol)
   Genes: Vibrio_splendidus_S51_bc46__testmultiplegenomes.RAST.CDS.540

6. GTP cyclohydrolase II
   GTP + 3 H2O → 2,5-Diamino-6-hydroxy-4-(5-phosphoribosylamino)-pyrimidine + Formate + 2 H+ + Diphosphate  (cytosol)
   Genes: Vibrio_splendidus_S51_bc46__testmultiplegenomes.RAST.CDS.4221 or Vibrio_splendidus_S51_bc46__testmultiplegenomes.RAST.CDS.2488 or Vibrio_splendidus_S51_bc46__testmultiplegenomes.RAST.CDS.1950

7. diaminohydroxyphosphoribosylaminopyrimidine deaminase
   2,5-Diamino-6-hydroxy-4-(5-phosphoribosylamino)-pyrimidine + H2O + H+ → 5-Amino-6-(5-phosphoribosylamino)uracil + Ammonium  (cytosol)
   Genes: Vibrio_splendidus_S51_bc46__testmultiplegenomes.RAST.CDS.2490 or Vibrio_splendidus_S51_bc46__testmultiplegenomes.RAST.CDS.3889

8. 5-amino-6-(5-phosphoribosylamino)uracil reductase, EC 1.1.1.193
   5-Amino-6-(5-phosphoribosylamino)uracil + H+ + NADPH → 5-Amino-6-(5-phosphoribitylamino)uracil + NADP+  (cytosol)
   Genes: Vibrio_splendidus_S51_bc46__testmultiplegenomes.RAST.CDS.2490

9. GTP diphosphokinase, EC 2.7.6.5
   ATP + GTP → AMP + Guanosine 3-diphosphate 5-triphosphate + H+  (cytosol)
   Genes: Vibrio_splendidus_S51_bc46__testmultiplegenomes.RAST.CDS.2687 or Vibrio_splendidus_S51_bc46__testmultiplegenomes.RAST.CDS.121

10. 5-Nucleotidase (dTMP), EC 3.1.3.35, 3.1.3.5, 3.1.3.89
   H2O + NMN → phosphate + N-Ribosylnicotinamide  (cytosol)
   Genes: (Vibrio_splendidus_S51_bc46__testmultiplegenomes.RAST.CDS.3924 or Vibrio_splendidus_S51_bc46__testmultiplegenomes.RAST.CDS.675 or Vibrio_splendidus_S51_bc46__testmultiplegenomes.RAST.CDS.3471 or Vibrio_splendidus_S51_bc46__testmultiplegenomes.RAST.CDS.747) or Vibrio_splendidus_S51_bc46__testmultiplegenomes.RAST.CDS.2679